Organism: Acuticoccus sediminis. Proteins placed by automatic annotation (unreviewed entries).

Member: cytochrome-c oxidase (EC 7.1.1.9). Genes: ccoN (DLJ53_28055, A0A8B2NJ74), ctaD (DLJ53_00755, A0A8B2NYZ0)
  4 Fe(II)-[cytochrome c] + O2 + 8 H(+)(in) = 4 Fe(III)-[cytochrome c] + 2 H2O + 4 H(+)(out) [RHEA:11436]
Other members. Genes: ccoP (DLJ53_28070, A0A8B2NMI2)

Pathway: oxidative phosphorylation (energy metabolism) in Acuticoccus sediminis.
